UMP biosynthesis via de novo pathway in Edaphobacter aggregans

Class: Pyrimidine metabolism. Proteins placed by automatic annotation (unreviewed entries).

Sub-pathway: (S)-dihydroorotate from bicarbonate
Step 1 of 3: carbamoyl-phosphate synthase (glutamine-hydrolyzing) (EC 6.3.5.5); glutaminase (EC 3.5.1.2). Genes: carA (EDE15_0015, A0A428MCF6)
  hydrogencarbonate + L-glutamine + 2 ATP + H2O = carbamoyl phosphate + L-glutamate + 2 ADP + phosphate + 2 H(+) [RHEA:18633]
  L-glutamine + H2O = L-glutamate + NH4(+) [RHEA:15889]
Step 1 of 3: carbamoyl-phosphate synthase (glutamine-hydrolyzing) (EC 6.3.5.5); carbamoyl-phosphate synthase (ammonia) (EC 6.3.4.16). Genes: carB (EDE15_0017, A0A3R9PNV3)
  hydrogencarbonate + L-glutamine + 2 ATP + H2O = carbamoyl phosphate + L-glutamate + 2 ADP + phosphate + 2 H(+) [RHEA:18633]
  hydrogencarbonate + NH4(+) + 2 ATP = carbamoyl phosphate + 2 ADP + phosphate + 2 H(+) [RHEA:18029]
Step 2 of 3: aspartate carbamoyltransferase (EC 2.1.3.2). Genes: pyrB (EDE15_2114, A0A3R9P9F9)
  carbamoyl phosphate + L-aspartate = N-carbamoyl-L-aspartate + phosphate + H(+) [RHEA:20013]
Step 3 of 3: dihydroorotase (EC 3.5.2.3). Genes: pyrC (EDE15_2113, A0A3R9WGC1)
  (S)-dihydroorotate + H2O = N-carbamoyl-L-aspartate + H(+) [RHEA:24296]

Sub-pathway: UMP from orotate
Step 1 of 2: orotate phosphoribosyltransferase (EC 2.4.2.10). Genes: pyrE (EDE15_0862, A0A428MET7)
  orotidine 5'-phosphate + diphosphate = orotate + 5-phospho-alpha-D-ribose 1-diphosphate [RHEA:10380]
Step 2 of 2: orotidine-5'-phosphate decarboxylase (EC 4.1.1.23). Genes: pyrF (EDE15_0051, A0A3R9P6M1)
  orotidine 5'-phosphate + H(+) = UMP + CO2 [RHEA:11596]

Not placed at a step:
Member. Genes: pyrD (EDE15_3717, A0A428MMJ7)
  (S)-dihydroorotate + A = orotate + AH2 [RHEA:18073]
